One subsystem of Path2Models BMID000000142775, a genome-scale metabolic model of Phaeobacter gallaeciensis (strain ATCC 700781 / DSM 17395 / CIP 105210 / NBRC 16654 / BS107): 15 reactions and 13 genes.
The model assigns no subsystems; reactions are grouped by the KEGG pathway of their KEGG reaction, so a group may be only a fragment of its pathway. Arrows are two-way because the pipeline did not curate directions.

1. D-fructose-1,6-bisphosphate D-glyceraldehyde-3-phosphate-lyase (glycerone-phosphate-forming), EC 4.1.2.13
   D-fructofuranose 1,6-bisphosphate(4-) ⇌ D-glyceraldehyde 3-phosphate + glycerone phosphate  (intracellular)
   Genes: PGA1_c07220 or PGA1_c23910
   KEGG R01068, R01070

2. D-glyceraldehyde-3-phosphate aldose-ketose-isomerase, EC 5.3.1.1
   glycerone phosphate ⇌ D-glyceraldehyde 3-phosphate  (intracellular)
   Genes: PGA1_c20650
   KEGG R01015

3. D-Fructose 1-phosphate D-glyceraldehyde-3-phosphate-lyase, EC 4.1.2.13
   D-glyceraldehyde + glycerone phosphate ⇌ D-fructofuranose 1-phosphate(2-)  (intracellular)
   Genes: PGA1_c07220 or PGA1_c23910
   KEGG R02568

4. L-Fuculose-1-phosphate lactaldehyde-lyase, EC 4.1.2.17
   (S)-lactaldehyde + glycerone phosphate ⇌ L-fuculose 1-phosphate(2-)  (intracellular)
   Genes: PGA1_c16250
   KEGG R02262

5. D-Fructose-1,6-bisphosphate 1-phosphohydrolase, EC 3.1.3.11
   H2O + D-fructofuranose 1,6-bisphosphate(4-) ⇌ beta-D-fructofuranose 6-phosphate(2-) + phosphate  (intracellular)
   Genes: PGA1_c08640
   KEGG R00762, R04780

6. ATP:D-fructose 6-phosphotransferase, EC 2.7.1.1, 2.7.1.4
   H(+) + ADP + beta-D-fructofuranose 6-phosphate(2-) ⇌ beta-D-fructofuranose + ATP  (intracellular)
   Genes: PGA1_c28020
   KEGG R00760, R00867

7. alpha-D-Glucose aldose-ketose-isomerase, EC 5.3.1.5
   alpha-D-glucose ⇌ beta-D-fructofuranose  (intracellular)
   Genes: PGA1_c14000
   KEGG R00878

8. D-Mannitol:NAD+ 2-oxidoreductase, EC 1.1.1.11, 1.1.1.67
   H(+) + NADH(2-) + beta-D-fructofuranose ⇌ D-mannitol + NAD(+)  (intracellular)
   Genes: PGA1_c13160
   KEGG R00868

9. ATP:D-fructose-6-phosphate 1-phosphotransferase, EC 2.7.1.11
   H(+) + D-fructofuranose 1,6-bisphosphate(4-) + ADP ⇌ ATP + beta-D-fructofuranose 6-phosphate(2-)  (intracellular)
   Genes: PGA1_c08640
   KEGG R00756, R04779

10. diphosphate:D-fructose-6-phosphate 1-phosphotransferase, EC 2.7.1.90
   H(+) + D-fructofuranose 1,6-bisphosphate(4-) + phosphate ⇌ diphosphate(3-) + beta-D-fructofuranose 6-phosphate(2-)  (intracellular)
   Genes: PGA1_c08640
   KEGG R00764, R02073

11. D-mannose 6-phosphate 1,6-phosphomutase, EC 5.4.2.8
   alpha-D-mannose 1-phosphate(2-) ⇌ D-mannopyranose 6-phosphate(2-)  (intracellular)
   Genes: PGA1_c24340
   KEGG R01818

12. Protein-N(pai)-phosphohistidine:sugar N(pai)-phosphotransferase, EC 2.7.1.69
   2 H(+) + D-mannopyranose 6-phosphate(2-) + Protein histidine ⇌ D-mannopyranose + Protein N(pi)-phospho-L-histidine  (intracellular)
   Genes: PGA1_c01190
   KEGG R02630

13. ATP:D-mannose 6-phosphotransferase, EC 2.7.1.1, 2.7.1.7
   H(+) + D-mannopyranose 6-phosphate(2-) + ADP ⇌ D-mannopyranose + ATP  (intracellular)
   Genes: PGA1_c01190
   KEGG R01326

14. GDP-L-fucose:NADP+ 4-oxidoreductase (3,5-epimerizing), EC 1.1.1.271
   H(+) + GDP-4-dehydro-6-deoxy-alpha-D-mannose(2-) + NADPH ⇌ GDP-beta-L-fucose(2-) + NADP(+)  (intracellular)
   Genes: PGA1_65p00300
   KEGG R05692

15. GDP-mannose 4,6-hydro-lyase (GDP-4-dehydro-6-deoxy-D-mannose-forming), EC 4.2.1.47
   H2O + GDP-4-dehydro-6-deoxy-alpha-D-mannose(2-) ⇌ GDP-alpha-D-mannose  (intracellular)
   Genes: PGA1_65p00310 or PGA1_c02320
   KEGG R00888

Subsystem: Fructose and mannose metabolism